# Retinol metabolism - Enhydra lutris kenyoni (northern sea otter)
KEGG pathway elk00830
Organism: Enhydra lutris kenyoni (northern sea otter) (Eukaryotes > Animals > Mammals > Carnivora)
Derived from the reference map by orthology, which does not show that the pathway is active here.
Class: Metabolism > Metabolism of cofactors and vitamins

[Reactions]
  beta-Carotene => Retinal. beta-Carotene + Oxygen <=> 2 Retinal (R00032, EC 1.13.11.63). Catalysed by beta-carotene 15,15'-dioxygenase: 111152742.
  Retinal => Retinoate. Retinal + NAD+ + H2O <=> Retinoate + NADH + H+ (R02123, EC 1.2.1.36). Catalysed by retinal dehydrogenase: ALDH1A3 (111152582), 111153257, ALDH1A1 (111153535).
  Retinoate => all-trans-Retinoyl-beta-glucuronide. Retinoate + UDP-glucuronate <=> all-trans-Retinoyl-beta-glucuronide + UDP (R02902, EC 2.4.1.17). Catalysed by glucuronosyltransferase: 111148968, 111148985, 111149084, 111160562.
  Retinoate => all-trans-18-Hydroxyretinoic acid. Retinoate + [Reduced NADPH---hemoprotein reductase] + Oxygen <=> all-trans-18-Hydroxyretinoic acid + [Oxidized NADPH---hemoprotein reductase] + H2O (R08390, EC 1.14.14.1, 1.14.14.-). Catalysed by cytochrome P450 family 1 subfamily A1: 111153267; cytochrome P450 family 2 subfamily A: 111161434, 111161491; cytochrome P450 family 2 subfamily B: 111161484, 111161535; cytochrome P450 family 2 subfamily C: 111144935, 111144947; cytochrome P450 family 3 subfamily A: 111145601, 111145602, 111145608; long-chain fatty acid omega-monooxygenase: 111142795, 111142984, 111143116, 111143122; cytochrome P450 family 26 subfamily A: 111145318; cytochrome P450 family 26 subfamily B: 111148077; cytochrome P450 family 26 subfamily C: 111144664.
  Retinoate => all-trans-5,6-Epoxyretinoic acid. Retinoate + NADPH + H+ + Oxygen <=> all-trans-5,6-Epoxyretinoic acid + NADP+ + H2O (R08391, EC 1.14.14.1). Catalysed by cytochrome P450 family 2 subfamily A: 111161434, 111161491; cytochrome P450 family 2 subfamily B: 111161484, 111161535; cytochrome P450 family 2 subfamily S1: 111161579; cytochrome P450 family 3 subfamily A: 111145601, 111145602, 111145608.
  Retinoate => all-trans-4-Hydroxyretinoic acid. Retinoate + [Reduced NADPH---hemoprotein reductase] + Oxygen <=> all-trans-4-Hydroxyretinoic acid + [Oxidized NADPH---hemoprotein reductase] + H2O (R08392, EC 1.14.14.1, 1.14.14.-). Catalysed by cytochrome P450 family 1 subfamily A1: 111153267; cytochrome P450 family 1 subfamily A2: 111153221; cytochrome P450 family 2 subfamily A: 111161434, 111161491; cytochrome P450 family 2 subfamily B: 111161484, 111161535; cytochrome P450 family 2 subfamily C: 111144935, 111144947; cytochrome P450 family 2 subfamily S1: 111161579; cytochrome P450 family 2 subfamily W1: 111146437; cytochrome P450 family 3 subfamily A: 111145601, 111145602, 111145608; cytochrome P450 family 26 subfamily A: 111145318; cytochrome P450 family 26 subfamily B: 111148077; cytochrome P450 family 26 subfamily C: 111144664.
  Retinal => Retinoate. Retinal + Oxygen + H2O <=> Retinoate + Hydrogen peroxide (R02125, EC 1.2.3.1). Catalysed by aldehyde oxidase: 111141059, 111142784, 111153602.
  11-cis-Retinal <=> 11-cis-Retinol. 11-cis-Retinol + NAD+ <=> 11-cis-Retinal + NADH + H+ (R03048, EC 1.1.1.315, 1.1.1.-). Catalysed by 11-cis-retinol dehydrogenase / 3alpha-hydroxysteroid dehydrogenase: 111160231; retinol dehydrogenase 10: 111156797.
  11-cis-Retinol => 11-cis-Retinyl palmitate. Palmitoyl-CoA + 11-cis-Retinol <=> CoA + 11-cis-Retinyl palmitate (R08381, EC 2.3.1.76). Catalysed by diacylglycerol O-acyltransferase 1: 111146542.
  11-cis-Retinol => 11-cis-Retinyl palmitate. Palmitoylphosphatidylcholine + 11-cis-Retinol <=> 11-cis-Retinyl palmitate + 2-Acyl-sn-glycero-3-phosphocholine (R08389, EC 2.3.1.135). Catalysed by phosphatidylcholine-retinol O-acyltransferase: 111157810.
  11-cis-Retinal <=> 11-cis-Retinol. 11-cis-Retinol + NADP+ <=> 11-cis-Retinal + NADPH + H+ (R08380, EC 1.1.1.-). Catalysed by retinol dehydrogenase 10: 111156797; retinol dehydrogenase 11: RDH11 (111148728).
  9-cis-Retinol <=> 9-cis-Retinal. 9-cis-Retinol + NAD+ <=> 9-cis-Retinal + NADH + H+ (R08382, EC 1.1.1.315). Catalysed by 11-cis-retinol dehydrogenase / 3alpha-hydroxysteroid dehydrogenase: 111160231.
  9-cis-Retinal => 9-cis-Retinoic acid. 9-cis-Retinal + Oxygen + H2O <=> 9-cis-Retinoic acid + Hydrogen peroxide (R08384, EC 1.2.3.1). Catalysed by aldehyde oxidase: 111141059, 111142784, 111153602.
  9-cis-Retinal => 9-cis-Retinoic acid. 9-cis-Retinal + NAD+ + H2O <=> 9-cis-Retinoic acid + NADH + H+ (R08385, EC 1.2.1.36). Catalysed by retinal dehydrogenase: ALDH1A3, 111153257, ALDH1A1.
  9-cis-Retinol <=> 9-cis-Retinal. 9-cis-Retinol + NADP+ <=> 9-cis-Retinal + NADPH + H+ (R08383, EC 1.1.1.-). Catalysed by dehydrogenase/reductase SDR family member 4: 111159925; retinol dehydrogenase 11: RDH11; retinol dehydrogenase 12: RDH12 (111148666).
  Retinol <=> Retinal. Retinol + NAD+ <=> Retinal + NADH + H+ (R02124, EC 1.1.1.1, 1.1.1.105). Catalysed by S-(hydroxymethyl)glutathione dehydrogenase / alcohol dehydrogenase: 111153791; retinol dehydrogenase / 3alpha-hydroxysteroid dehydrogenase: 111145615; retinol dehydrogenase 16: 111160121; 17beta-estradiol 17-dehydrogenase / all-trans-retinol dehydrogenase (NAD+) / 3alpha(17beta)-hydroxysteroid dehydrogenase (NAD+): 111160200; alcohol dehydrogenase 1/7: 111155163; alcohol dehydrogenase 4: 111152728; all-trans-retinol dehydrogenase (NAD+): SDR16C5 (111155447); dehydrogenase/reductase SDR family member 7C: 111161103.
  Retinol => Retinyl ester. Acyl-CoA + Retinol <=> CoA + Retinyl ester (R02366, EC 2.3.1.76). Catalysed by diacylglycerol O-acyltransferase 1: 111146542; diacylglycerol O-acyltransferase 2-like protein 4: 111161046.
  Retinyl ester => Retinol. Retinyl palmitate + H2O <=> Retinol + Hexadecanoic acid (R02368, EC 3.1.1.-). Catalysed by patatin-like phospholipase domain-containing protein 4: PNPLA4 (111157194).
  Retinol <=> Retinyl palmitate. Palmitoyl-CoA + Retinol <=> CoA + Retinyl palmitate (R02367, EC 2.3.1.76). Catalysed by diacylglycerol O-acyltransferase 1: 111146542; diacylglycerol O-acyltransferase 2-like protein 4: 111161046.
  Retinol => all-trans-13,14-Dihydroretinol. all-trans-13,14-Dihydroretinol + Acceptor <=> Retinol + Reduced acceptor (R07163, EC 1.3.99.23). Catalysed by all-trans-retinol 13,14-reductase: 111148026.
  Retinol <=> Retinal. Retinol + NADP+ <=> Retinal + NADPH + H+ (R08379, EC 1.1.1.300, 1.1.1.-). Catalysed by short-chain dehydrogenase/reductase 3: 111154760; dehydrogenase/reductase SDR family member 4: 111159925; retinol dehydrogenase 8: RDH8 (111162376); retinol dehydrogenase 10: 111156797; retinol dehydrogenase 11: RDH11; retinol dehydrogenase 12: RDH12; retinol dehydrogenase 13: 111140063.
  Retinol => Retinyl ester. Phosphatidylcholine + Retinol <=> 2-Acyl-sn-glycero-3-phosphocholine + Retinyl ester (R08387, EC 2.3.1.135). Catalysed by phosphatidylcholine-retinol O-acyltransferase: 111157810.
  Retinyl ester => 11-cis-Retinol. Retinyl ester + H2O <=> 11-cis-Retinol + Fatty acid (R08388, EC 3.1.1.64). Catalysed by retinoid isomerohydrolase / lutein isomerase: RPE65 (111143374).
  Retinol => all-trans-3,4-Didehydroretinol. Retinol + 2 Reduced adrenal ferredoxin + 2 H+ + Oxygen <=> all-trans-3,4-Didehydroretinol + 2 Oxidized adrenal ferredoxin + 2 H2O (R11952, EC 1.14.19.53). Catalysed by all-trans-retinol 3,4-desaturase: 111160854.
